Amino acid metabolism > biosynthesis > glutamate family > glutamate-derived amino acids
Spirodela polyrhiza, MapMan bin assignment (PLAZA 5.0)

Identifier: 4.1.1.1
Parent bin: Amino acid metabolism > biosynthesis > glutamate family
Child terms with annotated genes: Amino acid metabolism > biosynthesis > glutamate family > glutamate-derived amino acids > ornithine (6); Amino acid metabolism > biosynthesis > glutamate family > glutamate-derived amino acids > arginine (5); Amino acid metabolism > biosynthesis > glutamate family > glutamate-derived amino acids > gamma-aminobutyrate (GABA) (1); Amino acid metabolism > biosynthesis > glutamate family > glutamate-derived amino acids > proline (3)

Amino acid metabolism > biosynthesis > glutamate family > glutamate-derived amino acids > ornithine (6):
Spipo17G0023100, Spipo1G0100800, Spipo22G0036200, Spipo2G0119600, Spipo3G0104000, Spipo5G0061300

Amino acid metabolism > biosynthesis > glutamate family > glutamate-derived amino acids > arginine (5):
- Spipo0G0020600
- Spipo7G0051300
- Spipo8G0016900
- Spipo8G0040100
- Spipo9G0051900

Amino acid metabolism > biosynthesis > glutamate family > glutamate-derived amino acids > gamma-aminobutyrate (GABA) (1):
Spipo15G0042300

Amino acid metabolism > biosynthesis > glutamate family > glutamate-derived amino acids > proline (3):
- Spipo6G0074800
- Spipo13G0042800
- Spipo2G0000300
